Pathway: Biosynthesis of unsaturated fatty acids - Bradyrhizobium septentrionale
KEGG pathway bsep01040
Organism: Bradyrhizobium septentrionale (Prokaryotes > Bacteria > Alphaproteobacteria > Bradyrhizobium)
Genes are placed on KEGG's reference pathway by orthology. The organism may not use every step.
Class: Metabolism > Lipid metabolism

## Reactions
- Palmitoyl-CoA => Hexadecanoic acid. Palmitoyl-CoA + H2O <=> CoA + Hexadecanoic acid (R01274, EC 3.1.2.2, 3.1.2.20, 3.1.2.-). Catalysed by acyl-CoA thioesterase I: HAP48_0014200, HAP48_0022585, HAP48_0030825, HAP48_0041920; acyl-CoA thioesterase II: tesB (HAP48_0015120), HAP48_0027815; acyl-CoA thioesterase: HAP48_0007060.
- Stearoyl-CoA => Oleoyl-CoA. Stearoyl-CoA + 2 Ferrocytochrome b5 + Oxygen + 2 H+ <=> Oleoyl-CoA + 2 Ferricytochrome b5 + 2 H2O (R02222, EC 1.14.19.1). Catalysed by stearoyl-CoA desaturase (Delta-9 desaturase): HAP48_0021430, HAP48_0045385.
- Palmitoyl-CoA => Palmitoleoyl-CoA. Palmitoyl-CoA + 2 Ferrocytochrome b5 + Oxygen + 2 H+ <=> Palmitoleoyl-CoA + 2 Ferricytochrome b5 + 2 H2O (R12173, EC 1.14.19.1). Catalysed by stearoyl-CoA desaturase (Delta-9 desaturase): HAP48_0021430, HAP48_0045385.
